Organism: Musa acuminata
Source: MapMan bin assignment (PLAZA 5.0)

Genes assigned to this bin (1):
- Ma01_g18290

MapMan bin: Coenzyme metabolism > thiamine pyrophosphate biosynthesis > thiazole biosynthesis > hydoxyethylthiazole kinase
Identifier: 7.2.2.2
Parent bin: Coenzyme metabolism > thiamine pyrophosphate biosynthesis > thiazole biosynthesis
